Sulfur metabolism in Bacillus rubiinfantis mt2
Subsystem of AGORA2 Bacillus rubiinfantis mt2, a genome-scale metabolic model of Bacillus rubiinfantis mt2, version 2.01. It holds 3 reactions and 8 genes.

reaction | equation | compartment | EC | gene rule | PMID
SULR: sulfite reductase (NADPH2) | 3 Water + Hydrogen sulfide + 3 Nicotinamide adenine dinucleotide phosphate <=> 5 proton + 3 Nicotinamide adenine dinucleotide phosphate - reduced + Sulfite | cytosol | 1.8.2.2 | BN1069_RS13420 and unknown gene | -
PAAMOR: AMP,sulfite:thioredoxin-disulfide oxidoreductase(adenosine-5-phosphosulfate-forming) | Water + Phosphoadenosine phosphosulfate + Reduced thioredoxin => AMP + 2 proton + hydrogenphosphate + Sulfite + Oxidized thioredoxin | cytosol | 1.8.4.10 | BN1069_RS13265 and BN1069_RS13265 | -
TRDRr: Thioredoxin reductase (EC 1.8.1.9) | proton + Nicotinamide adenine dinucleotide phosphate - reduced + Oxidized thioredoxin <=> Nicotinamide adenine dinucleotide phosphate + Reduced thioredoxin | cytosol | 1.8.1.9 | BN1069_RS09095 or BN1069_RS01885 or BN1069_RS02445 or BN1069_RS06645 or BN1069_RS01700 or BN1069_RS04605 | -